335286.3 (emmamglass/ProbioticsAndWomensHealth): Galactose metabolism
Organism: Brucella oryzae
21 reactions and 22 genes.
The model file names no subsystems; reactions are grouped by the subsystem or pathway that their identifiers have in BiGG, VMH, KEGG or MetaCyc, so a group may be only a fragment of its pathway.
Gene identifiers with a prefix, such as smer:DU99_30760, appear to be sequence matches in KEGG and can belong to other species.

1. D-Galactonate hydro-lyase (rxn02173_c), EC 4.2.1.6
   D-Galactonate → 2-Dehydro-3-deoxy-D-galactonate + H2O  (cytosol)
   Genes: smer:DU99_30760 or malu:KU6B_55380 or oan:Oant_3761 or oan:Oant_3341

2. ATP:2-dehydro-3-deoxy-galactonokinase (rxn02429_c), EC 2.7.1.178, 2.7.1.58
   2-Dehydro-3-deoxy-D-galactonate + ATP ⇌ 2-Dehydro-3-deoxy-D-galactonate 6-phosphate + ADP + H+  (cytosol)
   Genes: sfd:USDA257_c05360

3. 2-Dehydro-3-Deoxy-D-Galactonate-6-Phosphate D-Glyceraldehyde-3-Phosphate-Lyase (Pyruvate-Forming) (rxn00783_c), EC 4.1.2.21, 4.1.2.55
   2-Dehydro-3-deoxy-D-galactonate 6-phosphate ⇌ Pyruvate + Glyceraldehyde3-phosphate  (cytosol)
   Genes: amih:CO731_04165

4. D-Tagatose 1,6-Bisphosphate D-Glyceraldehyde-3-Phosphate-Lyase (Glycerone-Phosphate-Forming) (rxn00787_c), EC 4.1.2.40
   D-Tagatose 1,6-biphosphate ⇌ Glycerone-phosphate + Glyceraldehyde3-phosphate  (cytosol)
   Genes: rle:pRL120249 or ara:Arad_9624

5. 4-epimerase (rxn38829_c), EC 5.1.3.2
   UDP-glucose ⇌ UDP-galactose  (cytosol)
   Genes: mtu:Rv0806c or pas:Pars_0340 or dmt:DESME_14335 or oan:Oant_2149 or bsed:DN745_17615 or sacd:HS1genome_1653 or oan:Oant_2573

6. Lactose galactohydrolase (rxn35560_c), EC 3.2.1.108
   beta-Lactose + H2O ⇌ beta D-Galactose + ALPHA-D-GLUCOSE  (cytosol)
   Genes: kpnk:BN49_2708

7. Sucrose Alpha-Glucohydrolase (rxn33488_c), EC 3.2.1.10, 3.2.1.20, 3.2.1.26
   H2O + Sucrose ⇌ D-Fructose + ALPHA-D-GLUCOSE  (cytosol)
   Genes: kpj:N559_3834 or sna:Snas_3307

8. Stachyose Fructohydrolase (rxn33560_c), EC 3.2.1.26
   Stachyose + H2O ⇌ Manninotriose + D-Fructose  (cytosol)
   Genes: kpj:N559_3834

9. Raffinose Fructohydrolase (rxn31954_c), EC 3.2.1.26
   Melitose + H2O ⇌ Melibiose + D-Fructose  (cytosol)
   Genes: kpj:N559_3834

10. Melibiose Galactohydrolase (rxn15139_c), EC 3.2.1.22
   H2O + Melibiose ⇌ alpha-D-Galactose + ALPHA-D-GLUCOSE  (cytosol)
   Genes: rlt:Rleg2_4755

11. D-Galactose:NADP+ 1-oxidoreductase (rxn15131_c), EC 1.1.1.120
   NADP + alpha-D-Galactose ⇌ D-Galactono-1,4-lactone + NADPH + H+  (cytosol)
   Genes: oan:Oant_1420

12. D-Galactose:NAD+ 1-oxidoreductase (rxn15125_c), EC 1.1.1.48
   NAD + alpha-D-Galactose ⇌ NADH + H+ + D-Galactono-1,4-lactone  (cytosol)
   Genes: oan:Oant_1420

13. R06070 (rxn38342_c), EC 3.2.1.-, 3.2.1.22
   H2O + Melitose ⇌ Sucrose + alpha-D-Galactose  (cytosol)
   Genes: rlt:Rleg2_4755

14. R03634 (rxn38341_c), EC 3.2.1.22
   H2O + Stachyose ⇌ Melitose + alpha-D-Galactose  (cytosol)
   Genes: rlt:Rleg2_4755

15. Manninotriose Galactohydrolase (rxn34778_c), EC 3.2.1.22
   H2O + Manninotriose ⇌ Galactose + Melibiose  (cytosol)
   Genes: rlt:Rleg2_4755

16. Galactosylglycerol Galactohydrolase (rxn34772_c), EC 3.2.1.22
   Galactosylglycerol + H2O ⇌ Glycerol + Galactose  (cytosol)
   Genes: rlt:Rleg2_4755

17. Melibiitol Galactohydrolase (rxn34777_c), EC 3.2.1.22
   Melibiitol + H2O ⇌ Galactose + Sorbitol  (cytosol)
   Genes: rlt:Rleg2_4755

18. Epimelibiose Galactohydrolase (rxn34769_c), EC 3.2.1.22
   Epimelibiose + H2O ⇌ D-Mannose + Galactose  (cytosol)
   Genes: rlt:Rleg2_4755

19. 3-O-Alpha-D-Galactosyl-1D-Myo-Inositol Galactohydrolase (rxn34779_c), EC 3.2.1.22
   Galactinol + H2O ⇌ Galactose + L-Inositol  (cytosol)
   Genes: rlt:Rleg2_4755

20. Galactitol:NAD+ 2-oxidoreductase (rxn02095_c), EC 1.1.1.16
   Dulcose + NAD ⇌ D-Tagatose + NADH + H+  (cytosol)
   Genes: oan:Oant_3850

21. ATP:D-tagatose 6-phosphotransferase (rxn02094_c), EC 2.7.1.101
   D-Tagatose + ATP ⇌ D-Tagatose 6-phosphate + ADP + H+  (cytosol)
   Genes: oan:Oant_0289

Genes: sfd:USDA257_c05360, smer:DU99_30760, malu:KU6B_55380, oan:Oant_3761, oan:Oant_3341, mtu:Rv0806c, pas:Pars_0340, dmt:DESME_14335, oan:Oant_2149, bsed:DN745_17615, sacd:HS1genome_1653, oan:Oant_2573, amih:CO731_04165, kpnk:BN49_2708, kpj:N559_3834, sna:Snas_3307, oan:Oant_3850, oan:Oant_1420, rlt:Rleg2_4755, rle:pRL120249, ara:Arad_9624, oan:Oant_0289